A KEGG organism pathway
Organism: Plasmodium malariae (Eukaryotes > Protists > Alveolates > Apicomplexans)
Genes are placed on KEGG's reference pathway by orthology. The organism may not use every step.

[Interactions and regulation (reference wiring, genes placed by orthology)]
* CPSF3 binds the complex of WDR82 + PP1.
* PMUG01_05029200 [MSI] binds PABP.
* PMUG01_04020000 [ETF1] binds the complex of UPF1 + PMUG01_07037300 [UPF2].
* The complex of UPF1 + PMUG01_07037300 [UPF2] binds PMUG01_09032600 [ERF3].
* PMUG01_09032600 [ERF3] binds PABP.

[Genes]
* CBP20 (PMUG01_05028200): nuclear cap-binding protein subunit 2, putative [K12883]
* PMUG01_13052200: RNA-binding protein, putative [K12876]
* PMUG01_03031600: mago nashi protein homologue, putative [K12877]
* EIF4A3 (PMUG01_05039300): eukaryotic initiation factor 4A-III, putative [K13025; EC 5.6.2.7]
* PMUG01_11047500: RNA and export factor binding protein, putative [K12881]
* DBP5 (PMUG01_12057900): ATP-dependent RNA helicase DBP5, putative [K18655; EC 5.6.2.7]
* UAP56 (PMUG01_04022400): ATP-dependent RNA helicase UAP56, putative [K12812; EC 5.6.2.7]
* PMUG01_13018900: conserved Plasmodium protein, unknown function [K14294]
* PMUG01_07035400: RNA-binding protein, putative [K14396]
* PMUG01_02014800: cleavage and polyadenylation specificity factor subunit 5, putative [K14397]
* PMUG01_11038000: poly(A) polymerase PAP, putative [K14376; EC 2.7.7.19]
* PMUG01_05024500: clp1-related protein, putative [K14399; EC 2.7.1.78]
* CPSF3 (PMUG01_12078500): cleavage and polyadenylation specificity factor subunit 3, putative [K14403; EC 3.1.27.-]
* WDR82 (PMUG01_14077000): WD repeat-containing protein 82, putative [K14962]
* PP1 (PMUG01_13044000): serine/threonine protein phosphatase PP1, putative [K06269; EC 3.1.3.16]
* PMUG01_11043100: cleavage stimulation factor subunit 1, putative [K14406]
* PMUG01_05029200: RNA-binding protein, putative [K14411]
* PABP (PMUG01_14058600): polyadenylate-binding protein, putative [K13126]
* PMUG01_04020000: peptide chain release factor subunit 1, putative [K03265]
* PMUG01_09032600: translation elongation factor EF-1, subunit alpha, putative [K03267]
* UPF1 (PMUG01_08021300): regulator of nonsense transcripts 1, putative [K14326; EC 5.6.2.5, 5.6.2.3]
* PMUG01_07037300: conserved Plasmodium protein, unknown function [K14327]
* PMUG01_07036900: protein phosphatase-beta, putative [K04382; EC 3.1.3.16]
* PMUG01_11029600: phosphatase 2A regulatory subunit-related protein, putative [K11583]
* PMUG01_03028500: PelOta protein homologue, putative [K06965]

This pathway is mRNA surveillance pathway - Plasmodium malariae.
KEGG pathway pmal03015
Class: Genetic Information Processing > Translation
